Glycolysis / Gluconeogenesis - Labilithrix luteola
KEGG pathway llu00010
Organism: Labilithrix luteola (Prokaryotes > Bacteria > Myxococcota > Labilithrix)
Projected from a reference pathway through KEGG orthologs, so not all of it need apply to this organism.
Only part of this genome's gene assignments is listed here.
Class: Metabolism > Carbohydrate metabolism

Glycolysis (Embden-Meyerhof pathway), glucose => pyruvate (module M00001, complete in this genome)
(1) alpha-D-Glucose => alpha-D-Glucose 6-phosphate. ATP + alpha-D-Glucose <=> ADP + alpha-D-Glucose 6-phosphate (R01786, EC 2.7.1.2). Catalysed by glucokinase: AKJ09_08549.
(2) alpha-D-Glucose 6-phosphate <=> D-Fructose 6-phosphate (R13199, EC 5.3.1.9). Catalysed by glucose-6-phosphate isomerase: AKJ09_08603.
(3) D-Fructose 6-phosphate => D-Fructose 1,6-bisphosphate. ATP + D-Fructose 6-phosphate <=> ADP + D-Fructose 1,6-bisphosphate (R00756, EC 2.7.1.11). Catalysed by ATP-dependent phosphofructokinase / diphosphate-dependent phosphofructokinase: AKJ09_03388.
(4) D-Fructose 1,6-bisphosphate <=> Glycerone phosphate + D-Glyceraldehyde 3-phosphate (R01068, EC 4.1.2.13). Catalysed by fructose-bisphosphate aldolase, class I: AKJ09_03937.
(5) Glycerone phosphate <=> D-Glyceraldehyde 3-phosphate. D-Glyceraldehyde 3-phosphate <=> Glycerone phosphate (R01015, EC 5.3.1.1). Catalysed by triosephosphate isomerase (TIM): AKJ09_07476.
(6) D-Glyceraldehyde 3-phosphate <=> 3-Phospho-D-glyceroyl phosphate. D-Glyceraldehyde 3-phosphate + Orthophosphate + NAD+ <=> 3-Phospho-D-glyceroyl phosphate + NADH + H+ (R01061, EC 1.2.1.12). Catalysed by glyceraldehyde 3-phosphate dehydrogenase (phosphorylating): AKJ09_07478.
(7) 3-Phospho-D-glyceroyl phosphate <=> 3-Phospho-D-glycerate. ATP + 3-Phospho-D-glycerate <=> ADP + 3-Phospho-D-glyceroyl phosphate (R01512, EC 2.7.2.3). Catalysed by phosphoglycerate kinase: AKJ09_07477.
(8) 3-Phospho-D-glycerate <=> 2-Phospho-D-glycerate. 2-Phospho-D-glycerate <=> 3-Phospho-D-glycerate (R01518, EC 5.4.2.12). Catalysed by 2,3-bisphosphoglycerate-independent phosphoglycerate mutase: AKJ09_02820.
(9) 2-Phospho-D-glycerate <=> Phosphoenolpyruvate. 2-Phospho-D-glycerate <=> Phosphoenolpyruvate + H2O (R00658, EC 4.2.1.11). Catalysed by enolase 1/2/3: AKJ09_09632.
(10) Phosphoenolpyruvate => Pyruvate. ATP + Pyruvate <=> ADP + Phosphoenolpyruvate (R00200, EC 2.7.1.40). Catalysed by pyruvate kinase: AKJ09_06431.

Gluconeogenesis, oxaloacetate => fructose-6P (module M00003, complete in this genome)
(1) Oxaloacetate => Phosphoenolpyruvate. GTP + Oxaloacetate <=> GDP + Phosphoenolpyruvate + CO2 (R00431, EC 4.1.1.32). Catalysed by phosphoenolpyruvate carboxykinase (GTP): AKJ09_06204, AKJ09_09348. Alternatively: ITP + Oxaloacetate <=> IDP + Phosphoenolpyruvate + CO2 (R00726, EC 4.1.1.32). Catalysed by phosphoenolpyruvate carboxykinase (GTP): AKJ09_06204, AKJ09_09348.
(2) Phosphoenolpyruvate <=> 2-Phospho-D-glycerate. Reaction R00658 (AKJ09_09632), as in step 9 of module M00001.
(3) 2-Phospho-D-glycerate <=> 3-Phospho-D-glycerate. Reaction R01518 (AKJ09_02820), as in step 8 of module M00001.
(4) 3-Phospho-D-glycerate <=> 3-Phospho-D-glyceroyl phosphate. Reaction R01512 (AKJ09_07477), as in step 7 of module M00001.
(5) 3-Phospho-D-glyceroyl phosphate <=> D-Glyceraldehyde 3-phosphate. Reaction R01061 (AKJ09_07478), as in step 6 of module M00001.
(6) D-Glyceraldehyde 3-phosphate <=> Glycerone phosphate. Reaction R01015 (AKJ09_07476), as in step 5 of module M00001.
(7) Glycerone phosphate + D-Glyceraldehyde 3-phosphate <=> D-Fructose 1,6-bisphosphate. Reaction R01068 (AKJ09_03937), as in step 4 of module M00001.
(8) D-Fructose 1,6-bisphosphate => D-Fructose 6-phosphate. D-Fructose 1,6-bisphosphate + H2O <=> D-Fructose 6-phosphate + Orthophosphate (R00762, EC 3.1.3.11). Catalysed by fructose-1,6-bisphosphatase I: AKJ09_03939.

Pyruvate oxidation, pyruvate => acetyl-CoA (module M00307, complete in this genome)
(1) Pyruvate + Thiamin diphosphate => 2-(alpha-Hydroxyethyl)thiamine diphosphate. Pyruvate + Thiamin diphosphate <=> 2-(alpha-Hydroxyethyl)thiamine diphosphate + CO2 (R00014, EC 1.2.4.1). Catalysed by pyruvate dehydrogenase E1 component subunit alpha: AKJ09_07616, AKJ09_07896, AKJ09_08739; pyruvate dehydrogenase E1 component subunit beta: AKJ09_07895, AKJ09_08740.
(2) 2-(alpha-Hydroxyethyl)thiamine diphosphate + Enzyme N6-(lipoyl)lysine <=> [Dihydrolipoyllysine-residue acetyltransferase] S-acetyldihydrolipoyllysine + Thiamin diphosphate (R03270, EC 1.2.4.1). Catalysed by pyruvate dehydrogenase E1 component subunit alpha: AKJ09_07616, AKJ09_07896, AKJ09_08739; pyruvate dehydrogenase E1 component subunit beta: AKJ09_07895, AKJ09_08740.
(3) [Dihydrolipoyllysine-residue acetyltransferase] S-acetyldihydrolipoyllysine <=> Acetyl-CoA + Enzyme N6-(dihydrolipoyl)lysine. Acetyl-CoA + Enzyme N6-(dihydrolipoyl)lysine <=> CoA + [Dihydrolipoyllysine-residue acetyltransferase] S-acetyldihydrolipoyllysine (R02569, EC 2.3.1.12). Catalysed by pyruvate dehydrogenase E2 component (dihydrolipoyllysine-residue acetyltransferase): AKJ09_07894, AKJ09_08741.
  Alternative to steps 1-3: Pyruvate => Acetyl-CoA. Pyruvate + CoA + NAD+ <=> Acetyl-CoA + CO2 + NADH + H+ (R00209, EC 1.2.1.104). Catalysed by pyruvate dehydrogenase E1 component subunit alpha: AKJ09_07616, AKJ09_07896, AKJ09_08739; pyruvate dehydrogenase E1 component subunit beta: AKJ09_07895, AKJ09_08740; dihydrolipoyl dehydrogenase: AKJ09_00430, AKJ09_07617, AKJ09_08721, AKJ09_10708; pyruvate dehydrogenase E2 component (dihydrolipoyllysine-residue acetyltransferase): AKJ09_07894, AKJ09_08741.
(4) Enzyme N6-(dihydrolipoyl)lysine <=> Enzyme N6-(lipoyl)lysine. Enzyme N6-(dihydrolipoyl)lysine + NAD+ <=> Enzyme N6-(lipoyl)lysine + NADH + H+ (R07618, EC 1.8.1.4). Catalysed by dihydrolipoyl dehydrogenase: AKJ09_00430, AKJ09_07617, AKJ09_08721, AKJ09_10708.

Further reactions
  alpha-D-Glucose <=> beta-D-Glucose (R01602, EC 5.1.3.3). Catalysed by aldose 1-epimerase: AKJ09_06840.
  beta-D-Glucose => beta-D-Glucose 6-phosphate. ATP + beta-D-Glucose <=> ADP + beta-D-Glucose 6-phosphate (R01600, EC 2.7.1.2). Catalysed by glucokinase: AKJ09_08549.
  alpha-D-Glucose 6-phosphate <=> beta-D-Glucose 6-phosphate (R02739, EC 5.3.1.9). Catalysed by glucose-6-phosphate isomerase: AKJ09_08603.
  alpha-D-Glucose 6-phosphate <=> beta-D-Fructose 6-phosphate (R02740, EC 5.3.1.9). Catalysed by glucose-6-phosphate isomerase: AKJ09_08603.
  D-Fructose 6-phosphate <=> D-Fructose 1,6-bisphosphate. Diphosphate + D-Fructose 6-phosphate <=> Orthophosphate + D-Fructose 1,6-bisphosphate (R00764, EC 2.7.1.90). Catalysed by ATP-dependent phosphofructokinase / diphosphate-dependent phosphofructokinase: AKJ09_03388.
  Pyruvate <=> Phosphoenolpyruvate. ATP + Pyruvate + Orthophosphate <=> AMP + Phosphoenolpyruvate + Diphosphate (R00206, EC 2.7.9.1). Catalysed by pyruvate, orthophosphate dikinase: AKJ09_05950.
  Acetyl-CoA => Acetate. ATP + Acetate + CoA <=> ADP + Acetyl-CoA + Orthophosphate (R00229, EC 6.2.1.13). Catalysed by acetate---CoA ligase (ADP-forming): AKJ09_02140.
  Acetate => Acetyl-CoA. ATP + Acetate + CoA <=> AMP + Diphosphate + Acetyl-CoA (R00235, EC 6.2.1.1). Catalysed by acetyl-CoA synthetase: AKJ09_06149, AKJ09_07370.
  Acetaldehyde <=> Acetate. Acetaldehyde + NAD+ + H2O <=> Acetate + NADH + H+ (R00710, EC 1.2.1.3). Catalysed by aldehyde dehydrogenase (NAD+): AKJ09_00486, AKJ09_08174.
  Acetaldehyde <=> Acetate. Acetaldehyde + NADP+ + H2O <=> Acetate + NADPH + H+ (R00711, EC 1.2.1.-). Catalysed by aldehyde dehydrogenase: AKJ09_06280.
  Ethanol <=> Acetaldehyde. Ethanol + NADP+ <=> Acetaldehyde + NADPH + H+ (R00746, EC 1.1.1.2). Catalysed by alcohol dehydrogenase (NADP+): AKJ09_07280.
  Ethanol <=> Acetaldehyde. Ethanol + NAD+ <=> Acetaldehyde + NADH + H+ (R00754, EC 1.1.1.1). Catalysed by S-(hydroxymethyl)glutathione dehydrogenase / alcohol dehydrogenase: AKJ09_06134, AKJ09_10825; alcohol dehydrogenase, propanol-preferring: AKJ09_00487, AKJ09_00609, AKJ09_05284, AKJ09_06932.
  D-Glucose 1-phosphate <=> alpha-D-Glucose 6-phosphate (R00959, EC 5.4.2.2). Catalysed by phosphomannomutase / phosphoglucomutase: AKJ09_03148.

Modules complete in this genome
  Glycolysis, core module involving three-carbon compounds (M00002)
  Gluconeogenesis, oxaloacetate => fructose-6P (M00003)
  Glycolysis (Embden-Meyerhof pathway), glucose => pyruvate (M00001)
  Pyruvate oxidation, pyruvate => acetyl-CoA (M00307)
